Pathway: Glyoxylate and dicarboxylate metabolism - Paenibacillus aurantius
KEGG pathway paun00630
Organism: Paenibacillus aurantius (Prokaryotes > Bacteria > Bacilli > Paenibacillus)
Genes are placed on KEGG's reference pathway by orthology. The organism may not use every step.
Class: Metabolism > Carbohydrate metabolism

Glyoxylate cycle (module M00012, partly present):
(1) Acetyl-CoA + Oxaloacetate <=> Citrate. Citrate + CoA <=> Acetyl-CoA + H2O + Oxaloacetate (R00351, EC 2.3.3.5). Catalysed by 2-methylcitrate synthase: citZ (MJA45_20245).
(2) Citrate <=> cis-Aconitate. Citrate <=> cis-Aconitate + H2O (R01325, EC 4.2.1.3). Catalysed by aconitate hydratase A / 2-methylisocitrate dehydratase: acnA (MJA45_03380).
(3) cis-Aconitate <=> Isocitrate. Isocitrate <=> cis-Aconitate + H2O (R01900, EC 4.2.1.3). Catalysed by aconitate hydratase A / 2-methylisocitrate dehydratase: acnA.
(4) Isocitrate => Glyoxylate. Reaction R00479. No gene is listed for this step.
(5) Acetyl-CoA + Glyoxylate => (S)-Malate. Reaction R00472 or R00473 then R10612. No gene is listed for this step.
(6) (S)-Malate <=> Oxaloacetate. (S)-Malate + NAD+ <=> Oxaloacetate + NADH + H+ (R00342, EC 1.1.1.37). Catalysed by malate dehydrogenase: mdh (MJA45_20235).

Further reactions:
- Glycolate + Oxygen <=> Glyoxylate + Hydrogen peroxide (R00475, EC 1.1.3.15). Catalysed by glycolate dehydrogenase FAD-linked subunit: MJA45_20880; glycolate dehydrogenase iron-sulfur subunit: MJA45_20875.
- Hydrogen peroxide => Oxygen. 2 Hydrogen peroxide <=> Oxygen + 2 H2O (R00009, EC 1.11.1.6). Catalysed by catalase: katA (MJA45_09980), MJA45_28335.
- Glyoxylate + L-Glutamate => 2-Oxoglutarate + Glycine. Glycine + 2-Oxoglutarate <=> Glyoxylate + L-Glutamate (R00372, EC 2.6.1.-). Catalysed by 2-aminoadipate transaminase: MJA45_22370.
- Glyoxylate => Glycine. L-Alanine + Glyoxylate <=> Pyruvate + Glycine (R00369, EC 2.6.1.-). Catalysed by 2-aminoadipate transaminase: MJA45_22370.
- Glycine => L-Serine. 5,10-Methylenetetrahydrofolate + Glycine + H2O <=> Tetrahydrofolate + L-Serine (R00945, EC 2.1.2.1). Catalysed by glycine hydroxymethyltransferase: glyA (MJA45_00235).
- Hydroxypyruvate => D-Glycerate. D-Glycerate + NAD+ <=> Hydroxypyruvate + NADH + H+ (R01388, EC 1.1.1.29). Catalysed by glycerate dehydrogenase: MJA45_03635.
- Glycine => Ammonia. Glycine + Tetrahydrofolate + NAD+ <=> 5,10-Methylenetetrahydrofolate + Ammonia + CO2 + NADH + H+ (R01221, EC 1.4.1.27). Catalysed by dihydrolipoyl dehydrogenase: lpdA (MJA45_17125), lpdA (MJA45_17260); glycine cleavage system H protein: gcvH (MJA45_22360).
- Glycolate => Glyoxylate. Glycolate + Acceptor <=> Glyoxylate + Reduced acceptor (R00476, EC 1.1.99.14). Catalysed by glycolate dehydrogenase FAD-linked subunit: MJA45_20880; glycolate dehydrogenase iron-sulfur subunit: MJA45_20875.
- Glycolate <=> Glyoxylate. Glycolate + NAD+ <=> Glyoxylate + NADH + H+ (R00717, EC 1.1.1.29). Catalysed by glycerate dehydrogenase: MJA45_03635.
- L-Glutamate => L-Glutamine. ATP + L-Glutamate + Ammonia <=> ADP + Orthophosphate + L-Glutamine (R00253, EC 6.3.1.2). Catalysed by glutamine synthetase: glnA (MJA45_16040), glnA (MJA45_21550).
- D-Glycerate => 2-Phospho-D-glycerate. D-Glycerate + ATP <=> 2-Phospho-D-glycerate + ADP (R08572, EC 2.7.1.165). Catalysed by glycerate 2-kinase: MJA45_27580.
- Acetate => Acetyl-CoA. ATP + Acetate + CoA <=> AMP + Diphosphate + Acetyl-CoA (R00235, EC 6.2.1.1). Catalysed by acetyl-CoA synthetase: acsA (MJA45_11640).
- 4-Hydroxy-2-oxoglutarate <=> Pyruvate + Glyoxylate (R00470, EC 4.1.3.42). Catalysed by 2-dehydro-3-deoxyphosphogluconate aldolase / (4S)-4-hydroxy-2-oxoglutarate aldolase: MJA45_03445, MJA45_19635.
- N-Formylderivatives => Formate. 10-Formyltetrahydrofolate + H2O <=> Formate + Tetrahydrofolate (R00944, EC 3.5.1.10). Catalysed by formyltetrahydrofolate deformylase: purU (MJA45_22615).
